Cell wall organisation > lignin > monolignol biosynthesis > cinnamyl-alcohol dehydrogenase
Oryza sativa ssp. japonica, MapMan bin assignment (PLAZA 5.0)

Identifier: 21.6.1.8
Parent bin: Cell wall organisation > lignin > monolignol biosynthesis

Genes assigned to this bin (1):
- LOC4328552 (cinnamyl alcohol dehydrogenase 2-like)
